Organism: Paenibacillus xylanilyticus. Proteins placed by automatic annotation (unreviewed entries).

Sub-pathway: 5-phospho-alpha-D-ribose 1-diphosphate from D-ribose 5-phosphate (route I)
Step 1 of 1: ribose-phosphate diphosphokinase (EC 2.7.6.1). Genes: prs (HP552_03865, A0A7Y6EU73), prs (HP552_05795, A0A7Y6EUJ5)
  D-ribose 5-phosphate + ATP = 5-phospho-alpha-D-ribose 1-diphosphate + AMP + H(+) [RHEA:15609]

Not placed at a step:
Member: phosphopentomutase (EC 5.4.2.7). Genes: deoB (HP552_27240, A0A7Y6EXI3)
  2-deoxy-alpha-D-ribose 1-phosphate = 2-deoxy-D-ribose 5-phosphate [RHEA:27658]
  alpha-D-ribose 1-phosphate = D-ribose 5-phosphate [RHEA:18793]

Pathway: 5-phospho-alpha-D-ribose 1-diphosphate biosynthesis (metabolic intermediate biosynthesis) in Paenibacillus xylanilyticus.
